L-arginine degradation via ADI pathway in Clostridium bovifaecis

Class: Amino-acid degradation. Proteins placed by automatic annotation (unreviewed entries).

Sub-pathway: carbamoyl phosphate from L-arginine
Step 1 of 2: arginine deiminase (EC 3.5.3.6). Genes: arcA (GOM49_05505, A0A6I6ELT7)
  L-arginine + H2O = L-citrulline + NH4(+) [RHEA:19597]
